MapMan bin: Coenzyme metabolism > iron-sulfur cluster assembly machinery > cytosolic CIA system > assembly phase > electron donor complex > component TAH18
Species: Glycine max
Database: MapMan bin assignment (MapMan store resource 533)
Identifier: 7.11.3.1.1.2
Parent bin: Coenzyme metabolism > iron-sulfur cluster assembly machinery > cytosolic CIA system > assembly phase > electron donor complex

Genes assigned to this bin (1):
- LOC100811073 (NADPH-dependent diflavin oxidoreductase 1)
